Carbon fixation pathways in prokaryotes - Ignavibacterium album
KEGG pathway ial00720
Organism: Ignavibacterium album (Prokaryotes > Bacteria > Ignavibacteriota > Ignavibacterium)
Genes are placed on KEGG's reference pathway by orthology. The organism may not use every step.
Class: Metabolism > Energy metabolism

Carbon fixation is an important pathway for autotrophs living in various environments. Plants and cyanobacteria fix CO2 as organic compounds using solar energy mainly by the reductive pentose phosphate cycle (also called Calvin cycle, Calvin-Benson cycle, or Calvin-Benson-Bassham cycle). There are, at least, five additional carbon fixation pathways known to exist in autotrophic bacteria and archaea, which differ in reducing compounds, energy source, and oxygen sensitivity of enzymes. (i) The reductive citric acid cycle (Arnon-Buchanan cycle) is found in microaerophiles and anaerobes, such as green sulfur bacteria. In one complete turn of this cycle, four molecules of CO2 are fixed by the enzymes that are sensitive to oxygen, resulting in the production of one molecule of oxaloacetate, which is itself an intermediate of the cycle. (ii) The reductive acetyl-CoA pathway (Wood-Ljungdahl pathway) is found in strictly anaerobic bacteria and archaea (Proteobacteria, Planctomycetes, Spirochaetes, and Euryarchaeota), some of which are methane-forming. A bifunctional enzyme, carbon monoxide dehydrogenase/acetyl-CoA synthase, catalyzes the reactions from CO2 to CO and from CO2 to a methyl group, and then to generate acetyl-CoA. (iii) The 3-hydroxypropionate bicycle is found in some green non-sulphur bacteria of the family Chloroflexaceae. In one complete turn of this bicycle, three molecules of bicarbonate are converted into one molecule of pyruvate. In addition, this bicycle provides the secondary benefit of useful intermediates for biosynthesis: acetyl-CoA, glyoxylate, and succinyl-CoA. (iv) The hydroxypropionate-hydroxybutyrate cycle is found in aerobic Crenarchaeota, Acidianus, Metallosphaera, and Sulfolobales. Some of the intermediates and the carboxylation reactions are the same as in the 3-hydroxypropionate bicycle. One complete turn of this cycle generates two molecules of acetyl-CoA, one of which is reutilized in the the cycle and the other is removed for cell material biosynthesis. (v) The dicarboxylate-hydroxybutyrate cycle was named after its intermediates: succinate (a kind of dicarboxylate) and hydroxybutyrate. This cycle has been found only in Ignicoccus hospitals, a strictly anaerobic hyperthermophilic archaea. Recent genome study suggests that this cycle may exist in Desulfurococcales (to which Ignicoccus belongs) and Thermoproteales (a taxon close to the origin of archaea). The first half of the cycle, from acetyl-CoA to succinate-CoA, corresponds to the reductive citric acid cycle and the latter half of the cycle, from succinate-CoA to two molecules of acetyl-CoA, corresponds to the hydroxypropionate-hydroxybutyrate cycle.

## Phosphate acetyltransferase-acetate kinase pathway, acetyl-CoA => acetate (module M00579, complete in this genome)
(1) Acetyl-CoA <=> Acetyl phosphate. Acetyl-CoA + Orthophosphate <=> CoA + Acetyl phosphate (R00230, EC 2.3.1.8). Catalysed by phosphate acetyltransferase: pta (IALB_0466).
(2) Acetyl phosphate <=> Acetate. ATP + Acetate <=> ADP + Acetyl phosphate (R00315, EC 2.7.2.1). Catalysed by acetate kinase: ackA (IALB_1277).

## Reductive citrate cycle (Arnon-Buchanan cycle) (module M00173, partly present)
(1) Acetyl-CoA => Pyruvate. 2 Reduced ferredoxin + Acetyl-CoA + CO2 + 2 H+ <=> 2 Oxidized ferredoxin + Pyruvate + CoA (R01196, EC 1.2.7.1, 1.2.7.11). Catalysed by 2-oxoglutarate/2-oxoacid ferredoxin oxidoreductase subunit alpha: korA (IALB_0272), korA (IALB_1501); 2-oxoglutarate/2-oxoacid ferredoxin oxidoreductase subunit beta: korB (IALB_0273), korB (IALB_1502); pyruvate-ferredoxin/flavodoxin oxidoreductase: nifJ (IALB_2949). Alternatively: Pyruvate + CoA + Oxidized flavodoxin <=> Acetyl-CoA + CO2 + Reduced flavodoxin (R10866, EC 1.2.8.1). Catalysed by pyruvate-ferredoxin/flavodoxin oxidoreductase: nifJ.
(2) Pyruvate => Phosphoenolpyruvate. ATP + Pyruvate + Orthophosphate <=> AMP + Phosphoenolpyruvate + Diphosphate (R00206, EC 2.7.9.1). Catalysed by pyruvate, orthophosphate dikinase: ppdK (IALB_0341).
(3) Phosphoenolpyruvate => Oxaloacetate. Reaction R00345. No gene is listed for this step.
(4) Oxaloacetate => (S)-Malate. (S)-Malate + NAD+ <=> Oxaloacetate + NADH + H+ (R00342, EC 1.1.1.37). Catalysed by malate dehydrogenase: mdh (IALB_2127).
(5) (S)-Malate <=> Fumarate. (S)-Malate <=> Fumarate + H2O (R01082, EC 4.2.1.2). Catalysed by fumarate hydratase, class II: fumC (IALB_2739).
(6) Fumarate <=> Succinate. Quinone + Succinate <=> Hydroquinone + Fumarate (R02164, EC 1.3.5.1). Catalysed by succinate dehydrogenase flavoprotein subunit: sdhA (IALB_2298); succinate dehydrogenase iron-sulfur subunit: sdhB (IALB_2297); succinate dehydrogenase cytochrome b subunit: sdhC (IALB_2299).
(7) Succinate => Succinyl-CoA. ATP + Succinate + CoA <=> ADP + Orthophosphate + Succinyl-CoA (R00405, EC 6.2.1.5). Catalysed by succinyl-CoA synthetase alpha subunit: sucD (IALB_2101); succinyl-CoA synthetase beta subunit: sucC (IALB_1071).
(8) Succinyl-CoA => 2-Oxoglutarate. 2 Reduced ferredoxin + Succinyl-CoA + CO2 + 2 H+ <=> 2 Oxidized ferredoxin + 2-Oxoglutarate + CoA (R01197, EC 1.2.7.11, 1.2.7.3). Catalysed by 2-oxoglutarate/2-oxoacid ferredoxin oxidoreductase subunit alpha: korA; 2-oxoglutarate/2-oxoacid ferredoxin oxidoreductase subunit beta: korB; 2-oxoglutarate ferredoxin oxidoreductase subunit delta: korD (IALB_0271); 2-oxoglutarate ferredoxin oxidoreductase subunit gamma: korG (IALB_0274).
(9) 2-Oxoglutarate => Isocitrate. Isocitrate + NADP+ <=> 2-Oxoglutarate + CO2 + NADPH + H+ (R00267, EC 1.1.1.42). Catalysed by isocitrate dehydrogenase: icd (IALB_0043), leuB (IALB_0046).
(10) Isocitrate => cis-Aconitate. Isocitrate <=> cis-Aconitate + H2O (R01900, EC 4.2.1.3). Catalysed by aconitate hydratase: acnA (IALB_2872).
(11) cis-Aconitate => Citrate. Citrate <=> cis-Aconitate + H2O (R01325, EC 4.2.1.3). Catalysed by aconitate hydratase: acnA.
(12) Citrate => (3S)-Citryl-CoA. Reaction R01322. No gene is listed for this step.
(13) (3S)-Citryl-CoA => Oxaloacetate + Acetyl-CoA. Reaction R00354. No gene is listed for this step.

## Further reactions
* Acetyl-CoA => Malonyl-CoA. ATP + Acetyl-CoA + HCO3- <=> ADP + Orthophosphate + Malonyl-CoA (R00742, EC 6.4.1.2). Catalysed by acetyl-CoA carboxylase, biotin carboxylase subunit: accC (IALB_0808); acetyl-CoA carboxylase carboxyl transferase subunit alpha: accA (IALB_0747); acetyl-CoA carboxylase carboxyl transferase subunit beta: accD (IALB_1913); acetyl-CoA carboxylase biotin carboxyl carrier protein: accB (IALB_0807).
* (S)-Methylmalonyl-CoA => (R)-Methylmalonyl-CoA. (R)-Methylmalonyl-CoA <=> (S)-Methylmalonyl-CoA (R02765, EC 5.1.99.1). Catalysed by methylmalonyl-CoA/ethylmalonyl-CoA epimerase: gloA (IALB_1433).
* (R)-Methylmalonyl-CoA <=> Succinyl-CoA (R00833, EC 5.4.99.2). Catalysed by methylmalonyl-CoA mutase: IALB_2440, IALB_2442; methylmalonyl-CoA mutase, N-terminal domain: IALB_2112; methylmalonyl-CoA mutase, C-terminal domain: IALB_2040.
* Acetoacetyl-CoA => Acetyl-CoA. 2 Acetyl-CoA <=> CoA + Acetoacetyl-CoA (R00238, EC 2.3.1.9). Catalysed by acetyl-CoA C-acetyltransferase: atoB (IALB_1572).
* 10-Formyltetrahydrofolate => 5,10-Methenyltetrahydrofolate. 5,10-Methenyltetrahydrofolate + H2O <=> 10-Formyltetrahydrofolate + H+ (R01655, EC 3.5.4.9). Catalysed by methylenetetrahydrofolate dehydrogenase (NADP+) / methenyltetrahydrofolate cyclohydrolase: folD (IALB_1808).
* 5,10-Methenyltetrahydrofolate => 5,10-Methylenetetrahydrofolate. 5,10-Methylenetetrahydrofolate + NADP+ <=> 5,10-Methenyltetrahydrofolate + NADPH (R01220, EC 1.5.1.5). Catalysed by methylenetetrahydrofolate dehydrogenase (NADP+) / methenyltetrahydrofolate cyclohydrolase: folD.
* 5,10-Methylenetetrahydrofolate => 5-Methyltetrahydrofolate. 5-Methyltetrahydrofolate + NAD+ <=> 5,10-Methylenetetrahydrofolate + NADH + H+ (R07168, EC 1.5.1.54). Catalysed by methylenetetrahydrofolate reductase (NADH): metF (IALB_0729).
* Acetate => Acetyl-CoA. ATP + Acetate + CoA <=> AMP + Diphosphate + Acetyl-CoA (R00235, EC 6.2.1.1). Catalysed by acetyl-CoA synthetase: acs (IALB_1143).

## Modules complete in this genome
* Phosphate acetyltransferase-acetate kinase pathway, acetyl-CoA => acetate (M00579)
